A KEGG organism pathway
Organism: Beta vulgaris (sugar beet) (Eukaryotes > Plants > Eudicots > Goosefoot family)
Derived from the reference map by orthology, which does not show that the pathway is active here.

[Reaction sequence 1]
Step 1: L-Tryptophan => Tryptamine. L-Tryptophan <=> Tryptamine + CO2 (R00685, EC 4.1.1.105, 4.1.1.28). Catalysed by aromatic-L-amino-acid/L-tryptophan decarboxylase: 104883300, 104900602, 104908309, 104899307.
Step 2: Tryptamine => Serotonin. Tryptamine + [Reduced NADPH---hemoprotein reductase] + Oxygen <=> Serotonin + [Oxidized NADPH---hemoprotein reductase] + H2O (R12659, EC 1.14.14.186). Catalysed by tryptamine 5-hydroxylase: 104903637.
Step 3: Serotonin => N-Acetylserotonin. Acetyl-CoA + Serotonin <=> CoA + N-Acetylserotonin (R02911, EC 2.3.1.87). Catalysed by aralkylamine N-acetyltransferase: 104896286, 104898120.
Step 4: N-Acetylserotonin => Melatonin. S-Adenosyl-L-methionine + N-Acetylserotonin <=> S-Adenosyl-L-homocysteine + Melatonin (R03130, EC 2.1.1.4). Catalysed by caffeic acid 3-O-methyltransferase / acetylserotonin O-methyltransferase / flavone 3'-O-methyltransferase: 104888149, LOC104887972 (104887972), LOC104888150 (104888150), LOC104901566 (104901566), LOC104901795 (104901795), 104902057, 104902142, 104902234, LOC104888557 (104888557), 104897755, LOC104901641 (104901641), 104901881, 104901967; acetylserotonin O-methyltransferase, plant: LOC104903870 (104903870), LOC104904580 (104904580), LOC104902884 (104902884).

[Further reactions]
  5-Hydroxy-L-tryptophan => Serotonin. 5-Hydroxy-L-tryptophan <=> Serotonin + CO2 (R02701, EC 4.1.1.28). Catalysed by aromatic-L-amino-acid/L-tryptophan decarboxylase: 104883300, 104900602, 104908309, 104899307.
  3-Hydroxyanthranilate => Cinnavalininate. 2 3-Hydroxyanthranilate + 4 Oxygen <=> Cinnavalininate + 2 Superoxide + 2 Hydrogen peroxide + 2 H+ (R02670, EC 1.11.1.6). Catalysed by catalase: 104905650, 104905646.
  Indole-3-acetate => 2-Oxoindole-3-acetate. Indole-3-acetate + 2-Oxoglutarate + Oxygen <=> 2-Oxoindole-3-acetate + Succinate + CO2 (R12501, EC 1.14.11.-). Catalysed by 2-oxoglutarate-dependent dioxygenase: 104896110.
  Indole-3-acetaldehyde => Indole-3-acetate. Indole-3-acetaldehyde + NAD+ + H2O <=> Indole-3-acetate + NADH + H+ (R02678, EC 1.2.1.3). Catalysed by aldehyde dehydrogenase (NAD+): 104889977, 104890532, 104891026, 104897405, 104897407, 104897406, 104894249, 104895106; aldehyde dehydrogenase family 7 member A1: 104899742.
  Indolepyruvate => Indole-3-acetate. Indolepyruvate + NADPH + H+ + Oxygen <=> Indole-3-acetate + NADP+ + H2O + CO2 (R10181, EC 1.14.13.168). Catalysed by indole-3-pyruvate monooxygenase: 104884686, 104903418, 104887720, 104899294, 104899336, 104903428, 104884783, 104902478, 104902195.
  Indolepyruvate => L-Tryptophan. L-Methionine + Indolepyruvate <=> 4-Methylthio-2-oxobutanoic acid + L-Tryptophan (R12055, EC 2.6.1.-). Catalysed by aromatic aminotransferase: 104904632.
  (Indol-3-yl)acetamide => Indole-3-acetate. (Indol-3-yl)acetamide + H2O <=> Indole-3-acetate + Ammonia (R03096, EC 3.5.1.4). Catalysed by amidase: 104903964, 104890926, 104890855.
  Indolylmethylthiohydroximate => Indolylmethyl-desulfoglucosinolate. Indolylmethylthiohydroximate + UDP-glucose <=> Indolylmethyl-desulfoglucosinolate + UDP (R08164, EC 2.4.1.195). Catalysed by N-hydroxythioamide S-beta-glucosyltransferase: 104908451, 104905872, 104894392.
  L-Tryptophan => Indolepyruvate. L-Tryptophan + Pyruvate <=> Indolepyruvate + L-Alanine (R10180, EC 2.6.1.99). Catalysed by L-tryptophan---pyruvate aminotransferase: 104894324, 104897270, 104897269.
  2-Oxoadipate => Glutaryl-CoA. 2-Oxoadipate + CoA + NAD+ <=> Glutaryl-CoA + CO2 + NADH + H+ (R01933, EC 1.2.1.-). Catalysed by dihydrolipoyl dehydrogenase: LOC104888407 (104888407), LOC104889141 (104889141); 2-oxoglutarate dehydrogenase E2 component (dihydrolipoamide succinyltransferase): 104884603.
  Crotonoyl-CoA => (S)-3-Hydroxybutanoyl-CoA. (S)-3-Hydroxybutanoyl-CoA <=> Crotonoyl-CoA + H2O (R03026, EC 4.2.1.17). Catalysed by enoyl-CoA hydratase: 104888463.
  Acetoacetyl-CoA => Acetyl-CoA. 2 Acetyl-CoA <=> CoA + Acetoacetyl-CoA (R00238, EC 2.3.1.9). Catalysed by acetyl-CoA C-acetyltransferase: 104902969, 104891878.
  5-Hydroxykynurenine => 5-Hydroxykynurenamine. 5-Hydroxykynurenamine + CO2 <=> 5-Hydroxykynurenine (R04909, EC 4.1.1.28). Catalysed by aromatic-L-amino-acid/L-tryptophan decarboxylase: 104883300, 104900602, 104908309, 104899307.
  5-Hydroxyindoleacetaldehyde => 5-Hydroxyindoleacetate. 5-Hydroxyindoleacetaldehyde + NAD+ + H2O <=> 5-Hydroxyindoleacetate + H+ + NADH (R04903, EC 1.2.1.3). Catalysed by aldehyde dehydrogenase (NAD+): 104889977, 104890532, 104891026, 104897405, 104897407, 104897406, 104894249, 104895106; aldehyde dehydrogenase family 7 member A1: 104899742.

This pathway is Tryptophan metabolism - Beta vulgaris (sugar beet).
KEGG pathway bvg00380
Class: Metabolism > Amino acid metabolism

[Modules complete in this genome]
  Melatonin biosynthesis, plants, tryptophan => serotonin => melatonin (M00936)
